Glycolysis / Gluconeogenesis in Desulfurobacterium indicum K6013
Subsystem of EMBL GEMs Desulfurobacterium indicum K6013, a genome-scale metabolic model of Desulfurobacterium indicum K6013. It holds 14 reactions and 15 genes.
The model file names no subsystems; reactions are grouped by the subsystem or pathway that their identifiers have in BiGG, VMH, KEGG or MetaCyc, so a group may be only a fragment of its pathway.

1. Enolase, EC 4.2.1.11
   D-Glycerate 2-phosphate <-> H2O + Phosphoenolpyruvate  (cytosol)
   Genes: WP_076712709.1

2. Pyruvate kinase, EC 2.7.1.40
   ADP + H+ + Phosphoenolpyruvate -> ATP + Pyruvate  (cytosol)
   Genes: WP_078058141.1

3. Phosphoenolpyruvate synthase, EC 2.7.9.2
   ATP + H2O + Pyruvate -> AMP + 2 H+ + Phosphoenolpyruvate + Phosphate  (cytosol)
   Genes: WP_076712227.1 or WP_078058135.1

4. Glucose-6-phosphate isomerase, EC 5.3.1.9
   D-Glucose 6-phosphate <-> D-Fructose 6-phosphate  (cytosol)
   Genes: WP_076713014.1

5. Phosphofructokinase, EC 2.7.1.11
   ATP + D-Fructose 6-phosphate -> ADP + D-Fructose 1,6-bisphosphate + H+  (cytosol)
   Genes: WP_076712862.1

6. Fructose-bisphosphate aldolase, EC 4.1.2.13
   D-Fructose 1,6-bisphosphate <-> Dihydroxyacetone phosphate + Glyceraldehyde 3-phosphate  (cytosol)
   Genes: WP_076712839.1

7. Triose-phosphate isomerase, EC 5.3.1.1
   Dihydroxyacetone phosphate <-> Glyceraldehyde 3-phosphate  (cytosol)
   Genes: WP_076713333.1 or WP_078058051.1

8. Glyceraldehyde-3-phosphate dehydrogenase, EC 1.2.1.59
   Glyceraldehyde 3-phosphate + NAD+ + Phosphate <-> 3-Phospho-D-glyceroyl phosphate + H+ + NADH  (cytosol)
   Genes: WP_076712697.1

9. Phosphoglycerate kinase, EC 2.7.2.3
   3-Phospho-D-glycerate + ATP <-> 3-Phospho-D-glyceroyl phosphate + ADP  (cytosol)
   Genes: WP_078058051.1

10. Fructose-bisphosphatase, EC 3.1.3.11
   D-Fructose 1,6-bisphosphate + H2O -> D-Fructose 6-phosphate + Phosphate  (cytosol)
   Genes: WP_078058033.1

11. Phosphoglycerate mutase, EC 5.4.2.12
   D-Glycerate 2-phosphate <-> 3-Phospho-D-glycerate  (cytosol)
   Genes: WP_076712286.1 or WP_076712538.1

12. Glycogen phosphorylase
   Glycogen + Phosphate -> D-Glucose 1-phosphate  (cytosol)

13. Glucose-1-phosphate adenylyltransferase, EC 2.7.7.27
   ATP + D-Glucose 1-phosphate + H+ -> ADPglucose + Diphosphate  (cytosol)
   Genes: WP_078058188.1

14. Glycogen synthase (ADPGlc), EC 2.4.1.21
   ADPglucose -> ADP + Glycogen + H+  (cytosol)
   Genes: WP_076712807.1